N(7)-methylguanine-tRNA biosynthesis in Acidovorax kalamii

Class: tRNA modification. Proteins placed by automatic annotation (unreviewed entries).

Member: tRNA (guanine(46)-N(7))-methyltransferase (EC 2.1.1.33). Genes: trmB (CBY09_16645, A0A235EJQ6)
  guanosine(46) in tRNA + S-adenosyl-L-methionine = N(7)-methylguanosine(46) in tRNA + S-adenosyl-L-homocysteine [RHEA:42708]
